Pathway: Lipopolysaccharide biosynthesis - Erysipelothrix sp. HDW6C
KEGG pathway erd00540
Organism: Erysipelothrix sp. HDW6C (Prokaryotes > Bacteria > other Bacillota > Erysipelothrix)
Projected from a reference pathway through KEGG orthologs, so not all of it need apply to this organism.
Class: Metabolism > Glycan biosynthesis and metabolism

Lipopolysaccharide (LPS) is the major component of the outer membrane of Gram-negative bacteria consisting of three domains: a hydrophobic anchor called lipid A, a non-repeating core oligosaccharide (OS) and a repetitive glycan polymer called O-antigen or O-polysaccharide (O-PS). The enzymes for the biosynthesis of lipid A are well conserved among Gram-negative bacterial species. The core OS connecting lipid A with O-antigen is divided into inner and outer parts. Five core types, K-12 and R1-R4, are identified in Escherichia coli, with the common inner part composed of Kdo (ketodeoxyoctulosonic acid) and Hep (heptose) residues and the outer part made of various sugar residues. O-antigen is the most variable part used for serotyping of pathogenic Escherichia coli, where about 170 types are known. All three domains are involved in toxicity, pathogenicity, antimicrobial resistance and other activities.

## Reactions
Sedoheptulose 7-phosphate <=> D-glycero-beta-D-manno-Heptose 7-phosphate (R05645, EC 5.3.1.28). Catalysed by D-sedoheptulose 7-phosphate isomerase: G7062_10190.
Sedoheptulose 7-phosphate <=> D-glycero-alpha-D-manno-Heptose 7-phosphate (R09769, EC 5.3.1.28). Catalysed by D-sedoheptulose 7-phosphate isomerase: G7062_10190.
